ecHumanGEM_batch (ecModels, model): Transport reactions (part 9 of 33)
Organism: Homo sapiens
8141 reactions and 608 genes.

1681. Utilized Transport
   dihomo-gamma-linolenate [endoplasmic reticulum] + L-carnitine [cytosol] -> dihomo-gamma-linolenate [cytosol] + L-carnitine [endoplasmic reticulum]

1682. HMR_0407
   ATP [cytosol] + dihomo-gamma-linolenate [cytosol] + H2O [cytosol] -> ADP [cytosol] + dihomo-gamma-linolenate [extracellular] + H+ [cytosol] + Pi [cytosol]
   Genes: ABCA1

1683. (arm)
   dihomo-gamma-linolenate -> pmet_HMR_0404  (extracellular)
   Genes: SLC27A6 or FABP3 or SLC27A1 or CD36 or SLC27A3 or FABP2 or FABP1 or FABP7 or FABP5 or SLC27A4 or FABP6 or FABP4 or FABP12 or FABP9

1684. (No1)
   4.6296e-05 prot_Q9Y2P4 [cytosol] + pmet_HMR_0404 [extracellular] -> dihomo-gamma-linolenate [cytosol]
   Genes: SLC27A6

1685. (No2)
   4.6296e-05 prot_P05413 [cytosol] + pmet_HMR_0404 [extracellular] -> dihomo-gamma-linolenate [cytosol]
   Genes: FABP3

1686. (No3)
   4.6296e-05 prot_Q6PCB7 [cytosol] + pmet_HMR_0404 [extracellular] -> dihomo-gamma-linolenate [cytosol]
   Genes: SLC27A1

1687. (No4)
   4.6296e-05 prot_P16671 [cytosol] + pmet_HMR_0404 [extracellular] -> dihomo-gamma-linolenate [cytosol]
   Genes: CD36

1688. (No5)
   4.6296e-05 prot_Q5K4L6 [cytosol] + pmet_HMR_0404 [extracellular] -> dihomo-gamma-linolenate [cytosol]
   Genes: SLC27A3

1689. (No6)
   4.6296e-05 prot_P12104 [cytosol] + pmet_HMR_0404 [extracellular] -> dihomo-gamma-linolenate [cytosol]
   Genes: FABP2

1690. (No7)
   4.6296e-05 prot_P07148 [cytosol] + pmet_HMR_0404 [extracellular] -> dihomo-gamma-linolenate [cytosol]
   Genes: FABP1

1691. (No8)
   4.6296e-05 prot_O15540 [cytosol] + pmet_HMR_0404 [extracellular] -> dihomo-gamma-linolenate [cytosol]
   Genes: FABP7

1692. (No9)
   4.6296e-05 prot_Q01469 [cytosol] + pmet_HMR_0404 [extracellular] -> dihomo-gamma-linolenate [cytosol]
   Genes: FABP5

1693. (No10)
   4.6296e-05 prot_Q6P1M0 [cytosol] + pmet_HMR_0404 [extracellular] -> dihomo-gamma-linolenate [cytosol]
   Genes: SLC27A4

1694. (No11)
   4.6296e-05 prot_P51161 [cytosol] + pmet_HMR_0404 [extracellular] -> dihomo-gamma-linolenate [cytosol]
   Genes: FABP6

1695. (No12)
   4.6296e-05 prot_P15090 [cytosol] + pmet_HMR_0404 [extracellular] -> dihomo-gamma-linolenate [cytosol]
   Genes: FABP4

1696. (No13)
   4.6296e-05 prot_A6NFH5 [cytosol] + pmet_HMR_0404 [extracellular] -> dihomo-gamma-linolenate [cytosol]
   Genes: FABP12

1697. (No14)
   4.6296e-05 prot_Q0Z7S8 [cytosol] + pmet_HMR_0404 [extracellular] -> dihomo-gamma-linolenate [cytosol]
   Genes: FABP9

1698. Utilized Transport
   L-carnitine [endoplasmic reticulum] + palmitolate [cytosol] -> L-carnitine [cytosol] + palmitolate [endoplasmic reticulum]

1699. Utilized Transport (reversible)
   L-carnitine [cytosol] + palmitate [endoplasmic reticulum] -> L-carnitine [endoplasmic reticulum] + palmitate [cytosol]

1700. (reversible)
   L-carnitine [endoplasmic reticulum] -> L-carnitine [cytosol]
   Genes: SLC22A5

1701. Utilized Transport (reversible)
   L-carnitine [cytosol] + oleate [endoplasmic reticulum] -> L-carnitine [endoplasmic reticulum] + oleate [cytosol]

1702. HMR_0265
   ATP [cytosol] + H2O [cytosol] + oleate [cytosol] -> ADP [cytosol] + H+ [cytosol] + oleate [extracellular] + Pi [cytosol]
   Genes: ABCA1

1703. (arm)
   oleate -> pmet_HMR_0262  (extracellular)
   Genes: SLC27A6 or FABP3 or SLC27A1 or CD36 or SLC27A3 or FABP2 or FABP1 or FABP7 or FABP5 or SLC27A4 or FABP6 or FABP4 or FABP12 or FABP9

1704. (No1)
   4.6296e-05 prot_Q9Y2P4 [cytosol] + pmet_HMR_0262 [extracellular] -> oleate [cytosol]
   Genes: SLC27A6

1705. Transport of Octadecenoyl Coeznyme A into the Enterocytes
   2 oleate [cytosol] -> 2 oleate [endoplasmic reticulum]
   Genes: FABP1

1706. Transport of Octadecenoyl Coeznyme A into the Enterocytes (reversible)
   2 oleate [endoplasmic reticulum] -> 2 oleate [cytosol]
   Genes: FABP1

1707. (No2)
   4.6296e-05 prot_P05413 [cytosol] + pmet_HMR_0262 [extracellular] -> oleate [cytosol]
   Genes: FABP3

1708. (No3)
   4.6296e-05 prot_Q6PCB7 [cytosol] + pmet_HMR_0262 [extracellular] -> oleate [cytosol]
   Genes: SLC27A1

1709. (No4)
   4.6296e-05 prot_P16671 [cytosol] + pmet_HMR_0262 [extracellular] -> oleate [cytosol]
   Genes: CD36

1710. (No5)
   4.6296e-05 prot_Q5K4L6 [cytosol] + pmet_HMR_0262 [extracellular] -> oleate [cytosol]
   Genes: SLC27A3

1711. (No6)
   4.6296e-05 prot_P12104 [cytosol] + pmet_HMR_0262 [extracellular] -> oleate [cytosol]
   Genes: FABP2

1712. (No7)
   4.6296e-05 prot_P07148 [cytosol] + pmet_HMR_0262 [extracellular] -> oleate [cytosol]
   Genes: FABP1

1713. (No8)
   4.6296e-05 prot_O15540 [cytosol] + pmet_HMR_0262 [extracellular] -> oleate [cytosol]
   Genes: FABP7

1714. (No9)
   4.6296e-05 prot_Q01469 [cytosol] + pmet_HMR_0262 [extracellular] -> oleate [cytosol]
   Genes: FABP5

1715. (No10)
   4.6296e-05 prot_Q6P1M0 [cytosol] + pmet_HMR_0262 [extracellular] -> oleate [cytosol]
   Genes: SLC27A4

1716. (No11)
   4.6296e-05 prot_P51161 [cytosol] + pmet_HMR_0262 [extracellular] -> oleate [cytosol]
   Genes: FABP6

1717. (No12)
   4.6296e-05 prot_P15090 [cytosol] + pmet_HMR_0262 [extracellular] -> oleate [cytosol]
   Genes: FABP4

1718. (No13)
   4.6296e-05 prot_A6NFH5 [cytosol] + pmet_HMR_0262 [extracellular] -> oleate [cytosol]
   Genes: FABP12

1719. (No14)
   4.6296e-05 prot_Q0Z7S8 [cytosol] + pmet_HMR_0262 [extracellular] -> oleate [cytosol]
   Genes: FABP9

1720. (arm)
   Na+ + oleate -> pmet_HMR_8940  (extracellular)
   Genes: SLC27A6 or SLC27A1 or SLC27A3 or SLC27A4

1721. (No1)
   4.6296e-05 prot_Q9Y2P4 [cytosol] + pmet_HMR_8940 [extracellular] -> Na+ [cytosol] + oleate [cytosol]
   Genes: SLC27A6

1722. (No2)
   4.6296e-05 prot_Q6PCB7 [cytosol] + pmet_HMR_8940 [extracellular] -> Na+ [cytosol] + oleate [cytosol]
   Genes: SLC27A1

1723. (No3)
   4.6296e-05 prot_Q5K4L6 [cytosol] + pmet_HMR_8940 [extracellular] -> Na+ [cytosol] + oleate [cytosol]
   Genes: SLC27A3

1724. (No4)
   4.6296e-05 prot_Q6P1M0 [cytosol] + pmet_HMR_8940 [extracellular] -> Na+ [cytosol] + oleate [cytosol]
   Genes: SLC27A4

1725. Uptake of Octadecenoate (No1)
   ATP [cytosol] + CoA [cytosol] + oleate [extracellular] + 4.6296e-05 prot_Q6P1M0 [cytosol] -> AMP [cytosol] + oleoyl-CoA [cytosol] + PPi [cytosol]
   Genes: SLC27A4

1726. Fatty Acid Intracellular Transport
   oleoyl-CoA [cytosol] -> oleoyl-CoA [peroxisome]

1727. Fatty Acid Intracellular Transport (reversible)
   oleoyl-CoA [peroxisome] -> oleoyl-CoA [cytosol]

1728. Postulated Transport Reaction, EC 2.3.1.86
   oleoyl-CoA [cytosol] -> oleoyl-CoA [mitochondria]

1729. Postulated Transport Reaction (reversible), EC 2.3.1.86
   oleoyl-CoA [mitochondria] -> oleoyl-CoA [cytosol]

1730. Utilized Transport (reversible)
   L-carnitine [cytosol] + stearidonic acid [endoplasmic reticulum] -> L-carnitine [endoplasmic reticulum] + stearidonic acid [cytosol]

1731. HMR_0355
   ATP [cytosol] + H2O [cytosol] + stearidonic acid [cytosol] -> ADP [cytosol] + H+ [cytosol] + Pi [cytosol] + stearidonic acid [extracellular]
   Genes: ABCA1

1732. (arm)
   stearidonic acid -> pmet_HMR_0352  (extracellular)
   Genes: SLC27A6 or FABP3 or SLC27A1 or CD36 or SLC27A3 or FABP2 or FABP1 or FABP7 or FABP5 or SLC27A4 or FABP6 or FABP4 or FABP12 or FABP9

1733. (No1)
   4.6296e-05 prot_Q9Y2P4 [cytosol] + pmet_HMR_0352 [extracellular] -> stearidonic acid [cytosol]
   Genes: SLC27A6

1734. (No2)
   4.6296e-05 prot_P05413 [cytosol] + pmet_HMR_0352 [extracellular] -> stearidonic acid [cytosol]
   Genes: FABP3

1735. (No3)
   4.6296e-05 prot_Q6PCB7 [cytosol] + pmet_HMR_0352 [extracellular] -> stearidonic acid [cytosol]
   Genes: SLC27A1

1736. (No4)
   4.6296e-05 prot_P16671 [cytosol] + pmet_HMR_0352 [extracellular] -> stearidonic acid [cytosol]
   Genes: CD36

1737. (No5)
   4.6296e-05 prot_Q5K4L6 [cytosol] + pmet_HMR_0352 [extracellular] -> stearidonic acid [cytosol]
   Genes: SLC27A3

1738. (No6)
   4.6296e-05 prot_P12104 [cytosol] + pmet_HMR_0352 [extracellular] -> stearidonic acid [cytosol]
   Genes: FABP2

1739. (No7)
   4.6296e-05 prot_P07148 [cytosol] + pmet_HMR_0352 [extracellular] -> stearidonic acid [cytosol]
   Genes: FABP1

1740. (No8)
   4.6296e-05 prot_O15540 [cytosol] + pmet_HMR_0352 [extracellular] -> stearidonic acid [cytosol]
   Genes: FABP7

1741. (No9)
   4.6296e-05 prot_Q01469 [cytosol] + pmet_HMR_0352 [extracellular] -> stearidonic acid [cytosol]
   Genes: FABP5

1742. (No10)
   4.6296e-05 prot_Q6P1M0 [cytosol] + pmet_HMR_0352 [extracellular] -> stearidonic acid [cytosol]
   Genes: SLC27A4

1743. (No11)
   4.6296e-05 prot_P51161 [cytosol] + pmet_HMR_0352 [extracellular] -> stearidonic acid [cytosol]
   Genes: FABP6

1744. (No12)
   4.6296e-05 prot_P15090 [cytosol] + pmet_HMR_0352 [extracellular] -> stearidonic acid [cytosol]
   Genes: FABP4

1745. (No13)
   4.6296e-05 prot_A6NFH5 [cytosol] + pmet_HMR_0352 [extracellular] -> stearidonic acid [cytosol]
   Genes: FABP12

1746. (No14)
   4.6296e-05 prot_Q0Z7S8 [cytosol] + pmet_HMR_0352 [extracellular] -> stearidonic acid [cytosol]
   Genes: FABP9

1747. Utilized Transport (reversible)
   L-carnitine [cytosol] + linoleate [endoplasmic reticulum] -> L-carnitine [endoplasmic reticulum] + linoleate [cytosol]

1748. HMR_0399
   ATP [cytosol] + H2O [cytosol] + linoleate [cytosol] -> ADP [cytosol] + H+ [cytosol] + linoleate [extracellular] + Pi [cytosol]
   Genes: ABCA1

1749. (arm)
   linoleate -> pmet_HMR_0396  (extracellular)
   Genes: SLC27A6 or FABP3 or SLC27A1 or CD36 or SLC27A3 or FABP2 or FABP1 or FABP7 or FABP5 or SLC27A4 or FABP6 or FABP4 or FABP12 or FABP9

1750. (No1)
   4.6296e-05 prot_Q9Y2P4 [cytosol] + pmet_HMR_0396 [extracellular] -> linoleate [cytosol]
   Genes: SLC27A6

1751. (No2)
   4.6296e-05 prot_P05413 [cytosol] + pmet_HMR_0396 [extracellular] -> linoleate [cytosol]
   Genes: FABP3

1752. (No3)
   4.6296e-05 prot_Q6PCB7 [cytosol] + pmet_HMR_0396 [extracellular] -> linoleate [cytosol]
   Genes: SLC27A1

1753. (No4)
   4.6296e-05 prot_P16671 [cytosol] + pmet_HMR_0396 [extracellular] -> linoleate [cytosol]
   Genes: CD36

1754. (No5)
   4.6296e-05 prot_Q5K4L6 [cytosol] + pmet_HMR_0396 [extracellular] -> linoleate [cytosol]
   Genes: SLC27A3

1755. (No6)
   4.6296e-05 prot_P12104 [cytosol] + pmet_HMR_0396 [extracellular] -> linoleate [cytosol]
   Genes: FABP2

1756. (No7)
   4.6296e-05 prot_P07148 [cytosol] + pmet_HMR_0396 [extracellular] -> linoleate [cytosol]
   Genes: FABP1

1757. (No8)
   4.6296e-05 prot_O15540 [cytosol] + pmet_HMR_0396 [extracellular] -> linoleate [cytosol]
   Genes: FABP7

1758. (No9)
   4.6296e-05 prot_Q01469 [cytosol] + pmet_HMR_0396 [extracellular] -> linoleate [cytosol]
   Genes: FABP5

1759. (No10)
   4.6296e-05 prot_Q6P1M0 [cytosol] + pmet_HMR_0396 [extracellular] -> linoleate [cytosol]
   Genes: SLC27A4

1760. (No11)
   4.6296e-05 prot_P51161 [cytosol] + pmet_HMR_0396 [extracellular] -> linoleate [cytosol]
   Genes: FABP6

1761. (No12)
   4.6296e-05 prot_P15090 [cytosol] + pmet_HMR_0396 [extracellular] -> linoleate [cytosol]
   Genes: FABP4

1762. (No13)
   4.6296e-05 prot_A6NFH5 [cytosol] + pmet_HMR_0396 [extracellular] -> linoleate [cytosol]
   Genes: FABP12

1763. (No14)
   4.6296e-05 prot_Q0Z7S8 [cytosol] + pmet_HMR_0396 [extracellular] -> linoleate [cytosol]
   Genes: FABP9

1764. Uptake of Linoleic Acid (No1)
   ATP [cytosol] + CoA [cytosol] + linoleate [extracellular] + 4.6296e-05 prot_Q6P1M0 [cytosol] -> AMP [cytosol] + linoleoyl-CoA [cytosol] + PPi [cytosol]
   Genes: SLC27A4

1765. Transport Reaction, EC 2.3.1.15
   linoleoyl-CoA [cytosol] -> linoleoyl-CoA [endoplasmic reticulum]

1766. Transport Reaction (reversible), EC 2.3.1.15
   linoleoyl-CoA [endoplasmic reticulum] -> linoleoyl-CoA [cytosol]

1767. (arm)
   ATP + H2O + linoleoyl-CoA -> pmet_HMR_3013  (cytosol)
   Genes: IDH3G or PDZD4 or ABCD1 or SLC6A8 or PNCK or DUSP9 or SSR4 or SRPK3 or BCAP31 or PLXNB3 or L1CAM

1768. (No1)
   2.8058e-05 prot_P51553 [cytosol] + pmet_HMR_3013 [cytosol] -> ADP [cytosol] + H+ [cytosol] + linoleoyl-CoA [peroxisome] + Pi [cytosol]
   Genes: IDH3G

1769. (No2)
   2.8058e-05 prot_Q76G19 [cytosol] + pmet_HMR_3013 [cytosol] -> ADP [cytosol] + H+ [cytosol] + linoleoyl-CoA [peroxisome] + Pi [cytosol]
   Genes: PDZD4

1770. (No3)
   2.8058e-05 prot_P33897 [cytosol] + pmet_HMR_3013 [cytosol] -> ADP [cytosol] + H+ [cytosol] + linoleoyl-CoA [peroxisome] + Pi [cytosol]
   Genes: ABCD1

1771. (No4)
   2.8058e-05 prot_P48029 [cytosol] + pmet_HMR_3013 [cytosol] -> ADP [cytosol] + H+ [cytosol] + linoleoyl-CoA [peroxisome] + Pi [cytosol]
   Genes: SLC6A8

1772. (No5)
   2.8058e-05 prot_Q6P2M8 [cytosol] + pmet_HMR_3013 [cytosol] -> ADP [cytosol] + H+ [cytosol] + linoleoyl-CoA [peroxisome] + Pi [cytosol]
   Genes: PNCK

1773. (No6)
   1.0767e-06 prot_Q99956 [cytosol] + pmet_HMR_3013 [cytosol] -> ADP [cytosol] + H+ [cytosol] + linoleoyl-CoA [peroxisome] + Pi [cytosol]
   Genes: DUSP9

1774. (No7)
   2.8058e-05 prot_P51571 [cytosol] + pmet_HMR_3013 [cytosol] -> ADP [cytosol] + H+ [cytosol] + linoleoyl-CoA [peroxisome] + Pi [cytosol]
   Genes: SSR4

1775. (No8)
   2.8058e-05 prot_Q9UPE1 [cytosol] + pmet_HMR_3013 [cytosol] -> ADP [cytosol] + H+ [cytosol] + linoleoyl-CoA [peroxisome] + Pi [cytosol]
   Genes: SRPK3

1776. (No9)
   2.8058e-05 prot_P51572 [cytosol] + pmet_HMR_3013 [cytosol] -> ADP [cytosol] + H+ [cytosol] + linoleoyl-CoA [peroxisome] + Pi [cytosol]
   Genes: BCAP31

1777. (No10)
   2.8058e-05 prot_Q9ULL4 [cytosol] + pmet_HMR_3013 [cytosol] -> ADP [cytosol] + H+ [cytosol] + linoleoyl-CoA [peroxisome] + Pi [cytosol]
   Genes: PLXNB3

1778. (No11)
   2.8058e-05 prot_P32004 [cytosol] + pmet_HMR_3013 [cytosol] -> ADP [cytosol] + H+ [cytosol] + linoleoyl-CoA [peroxisome] + Pi [cytosol]
   Genes: L1CAM

1779. Utilized Transport (reversible)
   L-carnitine [cytosol] + palmitolate [endoplasmic reticulum] -> L-carnitine [endoplasmic reticulum] + palmitolate [cytosol]

1780. HMR_0231
   ATP [cytosol] + H2O [cytosol] + palmitolate [cytosol] -> ADP [cytosol] + H+ [cytosol] + palmitolate [extracellular] + Pi [cytosol]
   Genes: ABCA1

1781. Transport of Hexadecenoate (N-C16:1) via Carnitine Antiport (reversible), EC 2.7.8.27
   L-carnitine [cytosol] + palmitolate [extracellular] -> L-carnitine [extracellular] + palmitolate [cytosol]

1782. Transport of Hexadecenoate (N-C16:1) via Carnitine Antiport, EC 2.7.8.27
   L-carnitine [extracellular] + palmitolate [cytosol] -> L-carnitine [cytosol] + palmitolate [extracellular]

1783. Transport of Hexadecenoate (N-C16:1) via Carnitine Antiport, Mitochondrial (reversible), EC 2.7.1.91
   L-carnitine [cytosol] + palmitolate [mitochondria] -> L-carnitine [mitochondria] + palmitolate [cytosol]

1784. (reversible) (arm)
   butyryl-CoA [cytosol] + L-carnitine [mitochondria] -> pmet_HMR_0158_REV [cytosol]
   Genes: ELOVL5 or AGPAT4 or PNPLA3 or TAFAZZIN or LPCAT3 or LPGAT1 or MBOAT7 or ESCO1 or MBOAT2 or EGFR or OXSM or AGPAT3 or SLC33A1 or ELOVL6 or ESCO2 or LPCAT4 or HYAL3 or ELOVL2

1785. (reversible) (No1)
   1.8519e-05 prot_Q9NYP7 [cytosol] + pmet_HMR_0158_REV [cytosol] -> butyryl-CoA [mitochondria] + L-carnitine [cytosol]
   Genes: ELOVL5

1786. (arm)
   butyryl-CoA [mitochondria] + L-carnitine [cytosol] -> pmet_HMR_0158 [mitochondria]
   Genes: ELOVL5 or AGPAT4 or PNPLA3 or TAFAZZIN or LPCAT3 or LPGAT1 or MBOAT7 or ESCO1 or MBOAT2 or EGFR or OXSM or AGPAT3 or SLC33A1 or ELOVL6 or ESCO2 or LPCAT4 or HYAL3 or ELOVL2

1787. (No1)
   1.8519e-05 prot_Q9NYP7 [cytosol] + pmet_HMR_0158 [mitochondria] -> butyryl-CoA [cytosol] + L-carnitine [mitochondria]
   Genes: ELOVL5

1788. HMR_0157
   butyryl-CoA [cytosol] -> butyryl-CoA [mitochondria]

1789. (No2)
   1.8519e-05 prot_Q9NRZ5 [cytosol] + pmet_HMR_0158 [mitochondria] -> butyryl-CoA [cytosol] + L-carnitine [mitochondria]
   Genes: AGPAT4

1790. (No3)
   6.4107e-08 prot_Q9NST1 [cytosol] + pmet_HMR_0158 [mitochondria] -> butyryl-CoA [cytosol] + L-carnitine [mitochondria]
   Genes: PNPLA3

1791. (No4)
   pmet_HMR_0158 [mitochondria] + 5.0413e-07 prot_Q16635 [cytosol] -> butyryl-CoA [cytosol] + L-carnitine [mitochondria]
   Genes: TAFAZZIN

1792. (No5)
   1.8519e-05 prot_Q6P1A2 [cytosol] + pmet_HMR_0158 [mitochondria] -> butyryl-CoA [cytosol] + L-carnitine [mitochondria]
   Genes: LPCAT3

1793. (No6)
   1.8519e-05 prot_Q92604 [cytosol] + pmet_HMR_0158 [mitochondria] -> butyryl-CoA [cytosol] + L-carnitine [mitochondria]
   Genes: LPGAT1

1794. (No7)
   1.8519e-05 prot_Q96N66 [cytosol] + pmet_HMR_0158 [mitochondria] -> butyryl-CoA [cytosol] + L-carnitine [mitochondria]
   Genes: MBOAT7

1795. (No8)
   1.8519e-05 prot_Q5FWF5 [cytosol] + pmet_HMR_0158 [mitochondria] -> butyryl-CoA [cytosol] + L-carnitine [mitochondria]
   Genes: ESCO1

1796. (No9)
   1.8519e-05 prot_Q6ZWT7 [cytosol] + pmet_HMR_0158 [mitochondria] -> butyryl-CoA [cytosol] + L-carnitine [mitochondria]
   Genes: MBOAT2

1797. (No10)
   7.0146e-07 prot_P00533 [cytosol] + pmet_HMR_0158 [mitochondria] -> butyryl-CoA [cytosol] + L-carnitine [mitochondria]
   Genes: EGFR

1798. (No11)
   5.0413e-07 prot_Q9NWU1 [cytosol] + pmet_HMR_0158 [mitochondria] -> butyryl-CoA [cytosol] + L-carnitine [mitochondria]
   Genes: OXSM

1799. (No12)
   1.8519e-05 prot_Q9NRZ7 [cytosol] + pmet_HMR_0158 [mitochondria] -> butyryl-CoA [cytosol] + L-carnitine [mitochondria]
   Genes: AGPAT3

1800. (No13)
   pmet_HMR_0158 [mitochondria] + 5.0413e-07 prot_O00400 [cytosol] -> butyryl-CoA [cytosol] + L-carnitine [mitochondria]
   Genes: SLC33A1

1801. (No14)
   1.8519e-05 prot_Q9H5J4 [cytosol] + pmet_HMR_0158 [mitochondria] -> butyryl-CoA [cytosol] + L-carnitine [mitochondria]
   Genes: ELOVL6

1802. (No15)
   1.8519e-05 prot_Q56NI9 [cytosol] + pmet_HMR_0158 [mitochondria] -> butyryl-CoA [cytosol] + L-carnitine [mitochondria]
   Genes: ESCO2

1803. (No16)
   1.8519e-05 prot_Q643R3 [cytosol] + pmet_HMR_0158 [mitochondria] -> butyryl-CoA [cytosol] + L-carnitine [mitochondria]
   Genes: LPCAT4

1804. (No17)
   6.2704e-07 prot_O43820 [cytosol] + pmet_HMR_0158 [mitochondria] -> butyryl-CoA [cytosol] + L-carnitine [mitochondria]
   Genes: HYAL3

1805. (No18)
   1.8519e-05 prot_Q9NXB9 [cytosol] + pmet_HMR_0158 [mitochondria] -> butyryl-CoA [cytosol] + L-carnitine [mitochondria]
   Genes: ELOVL2

1806. (reversible) (No2)
   1.8519e-05 prot_Q9NRZ5 [cytosol] + pmet_HMR_0158_REV [cytosol] -> butyryl-CoA [mitochondria] + L-carnitine [cytosol]
   Genes: AGPAT4

1807. (reversible) (No3)
   6.4107e-08 prot_Q9NST1 [cytosol] + pmet_HMR_0158_REV [cytosol] -> butyryl-CoA [mitochondria] + L-carnitine [cytosol]
   Genes: PNPLA3

1808. (reversible) (No4)
   5.0413e-07 prot_Q16635 [cytosol] + pmet_HMR_0158_REV [cytosol] -> butyryl-CoA [mitochondria] + L-carnitine [cytosol]
   Genes: TAFAZZIN

1809. (reversible) (No5)
   1.8519e-05 prot_Q6P1A2 [cytosol] + pmet_HMR_0158_REV [cytosol] -> butyryl-CoA [mitochondria] + L-carnitine [cytosol]
   Genes: LPCAT3

1810. (reversible) (No6)
   1.8519e-05 prot_Q92604 [cytosol] + pmet_HMR_0158_REV [cytosol] -> butyryl-CoA [mitochondria] + L-carnitine [cytosol]
   Genes: LPGAT1

1811. (reversible) (No7)
   1.8519e-05 prot_Q96N66 [cytosol] + pmet_HMR_0158_REV [cytosol] -> butyryl-CoA [mitochondria] + L-carnitine [cytosol]
   Genes: MBOAT7

1812. (reversible) (No8)
   1.8519e-05 prot_Q5FWF5 [cytosol] + pmet_HMR_0158_REV [cytosol] -> butyryl-CoA [mitochondria] + L-carnitine [cytosol]
   Genes: ESCO1

1813. (reversible) (No9)
   1.8519e-05 prot_Q6ZWT7 [cytosol] + pmet_HMR_0158_REV [cytosol] -> butyryl-CoA [mitochondria] + L-carnitine [cytosol]
   Genes: MBOAT2

1814. (reversible) (No10)
   7.0146e-07 prot_P00533 [cytosol] + pmet_HMR_0158_REV [cytosol] -> butyryl-CoA [mitochondria] + L-carnitine [cytosol]
   Genes: EGFR

1815. (reversible) (No11)
   5.0413e-07 prot_Q9NWU1 [cytosol] + pmet_HMR_0158_REV [cytosol] -> butyryl-CoA [mitochondria] + L-carnitine [cytosol]
   Genes: OXSM

1816. (reversible) (No12)
   1.8519e-05 prot_Q9NRZ7 [cytosol] + pmet_HMR_0158_REV [cytosol] -> butyryl-CoA [mitochondria] + L-carnitine [cytosol]
   Genes: AGPAT3

1817. (reversible) (No13)
   5.0413e-07 prot_O00400 [cytosol] + pmet_HMR_0158_REV [cytosol] -> butyryl-CoA [mitochondria] + L-carnitine [cytosol]
   Genes: SLC33A1

1818. (reversible) (No14)
   1.8519e-05 prot_Q9H5J4 [cytosol] + pmet_HMR_0158_REV [cytosol] -> butyryl-CoA [mitochondria] + L-carnitine [cytosol]
   Genes: ELOVL6

1819. (reversible) (No15)
   1.8519e-05 prot_Q56NI9 [cytosol] + pmet_HMR_0158_REV [cytosol] -> butyryl-CoA [mitochondria] + L-carnitine [cytosol]
   Genes: ESCO2

1820. (reversible) (No16)
   1.8519e-05 prot_Q643R3 [cytosol] + pmet_HMR_0158_REV [cytosol] -> butyryl-CoA [mitochondria] + L-carnitine [cytosol]
   Genes: LPCAT4

1821. (reversible) (No17)
   6.2704e-07 prot_O43820 [cytosol] + pmet_HMR_0158_REV [cytosol] -> butyryl-CoA [mitochondria] + L-carnitine [cytosol]
   Genes: HYAL3

1822. (reversible) (No18)
   1.8519e-05 prot_Q9NXB9 [cytosol] + pmet_HMR_0158_REV [cytosol] -> butyryl-CoA [mitochondria] + L-carnitine [cytosol]
   Genes: ELOVL2

1823. (arm)
   palmitolate -> pmet_HMR_0225  (extracellular)
   Genes: SLC27A6 or FABP3 or SLC27A1 or CD36 or SLC27A3 or FABP2 or FABP1 or FABP7 or FABP5 or SLC27A4 or FABP6 or FABP4 or FABP12 or FABP9

1824. (No1)
   4.6296e-05 prot_Q9Y2P4 [cytosol] + pmet_HMR_0225 [extracellular] -> palmitolate [cytosol]
   Genes: SLC27A6

1825. (No2)
   4.6296e-05 prot_P05413 [cytosol] + pmet_HMR_0225 [extracellular] -> palmitolate [cytosol]
   Genes: FABP3

1826. (No3)
   4.6296e-05 prot_Q6PCB7 [cytosol] + pmet_HMR_0225 [extracellular] -> palmitolate [cytosol]
   Genes: SLC27A1

1827. (No4)
   4.6296e-05 prot_P16671 [cytosol] + pmet_HMR_0225 [extracellular] -> palmitolate [cytosol]
   Genes: CD36

1828. (No5)
   4.6296e-05 prot_Q5K4L6 [cytosol] + pmet_HMR_0225 [extracellular] -> palmitolate [cytosol]
   Genes: SLC27A3

1829. (No6)
   4.6296e-05 prot_P12104 [cytosol] + pmet_HMR_0225 [extracellular] -> palmitolate [cytosol]
   Genes: FABP2

1830. (No7)
   4.6296e-05 prot_P07148 [cytosol] + pmet_HMR_0225 [extracellular] -> palmitolate [cytosol]
   Genes: FABP1

1831. (No8)
   4.6296e-05 prot_O15540 [cytosol] + pmet_HMR_0225 [extracellular] -> palmitolate [cytosol]
   Genes: FABP7

1832. (No9)
   4.6296e-05 prot_Q01469 [cytosol] + pmet_HMR_0225 [extracellular] -> palmitolate [cytosol]
   Genes: FABP5

1833. (No10)
   4.6296e-05 prot_Q6P1M0 [cytosol] + pmet_HMR_0225 [extracellular] -> palmitolate [cytosol]
   Genes: SLC27A4

1834. (No11)
   4.6296e-05 prot_P51161 [cytosol] + pmet_HMR_0225 [extracellular] -> palmitolate [cytosol]
   Genes: FABP6

1835. (No12)
   4.6296e-05 prot_P15090 [cytosol] + pmet_HMR_0225 [extracellular] -> palmitolate [cytosol]
   Genes: FABP4

1836. (No13)
   4.6296e-05 prot_A6NFH5 [cytosol] + pmet_HMR_0225 [extracellular] -> palmitolate [cytosol]
   Genes: FABP12

1837. (No14)
   4.6296e-05 prot_Q0Z7S8 [cytosol] + pmet_HMR_0225 [extracellular] -> palmitolate [cytosol]
   Genes: FABP9

1838. (reversible)
   L-carnitine [extracellular] -> L-carnitine [cytosol]
   Genes: SLC22A4 or SLC22A5

1839. HMR_0224
   ATP [cytosol] + H2O [cytosol] + palmitate [cytosol] -> ADP [cytosol] + H+ [cytosol] + palmitate [extracellular] + Pi [cytosol]
   Genes: ABCA1

1840. (arm)
   palmitate -> pmet_HMR_0216  (extracellular)
   Genes: SLC27A6 or FABP3 or SLC27A1 or CD36 or SLC27A3 or FABP2 or FABP1 or FABP7 or FABP5 or SLC27A4 or FABP6 or FABP4 or FABP12 or FABP9

1841. (No1)
   4.6296e-05 prot_Q9Y2P4 [cytosol] + pmet_HMR_0216 [extracellular] -> palmitate [cytosol]
   Genes: SLC27A6

1842. ATP-Binding Cassette (ABC) Tcdb:3.A.1.203.3
   ATP [cytosol] + H2O [cytosol] + palmitate [cytosol] -> ADP [cytosol] + H+ [cytosol] + palmitate [peroxisome] + Pi [cytosol]
   Genes: ABCD1

1843. HMR_9678
   palmitate [peroxisome] -> palmitate [cytosol]

1844. (No2)
   4.6296e-05 prot_P05413 [cytosol] + pmet_HMR_0216 [extracellular] -> palmitate [cytosol]
   Genes: FABP3

1845. (No3)
   4.6296e-05 prot_Q6PCB7 [cytosol] + pmet_HMR_0216 [extracellular] -> palmitate [cytosol]
   Genes: SLC27A1

1846. (No4)
   4.6296e-05 prot_P16671 [cytosol] + pmet_HMR_0216 [extracellular] -> palmitate [cytosol]
   Genes: CD36

1847. (No5)
   4.6296e-05 prot_Q5K4L6 [cytosol] + pmet_HMR_0216 [extracellular] -> palmitate [cytosol]
   Genes: SLC27A3

1848. (No6)
   4.6296e-05 prot_P12104 [cytosol] + pmet_HMR_0216 [extracellular] -> palmitate [cytosol]
   Genes: FABP2

1849. (No7)
   4.6296e-05 prot_P07148 [cytosol] + pmet_HMR_0216 [extracellular] -> palmitate [cytosol]
   Genes: FABP1

1850. (No8)
   4.6296e-05 prot_O15540 [cytosol] + pmet_HMR_0216 [extracellular] -> palmitate [cytosol]
   Genes: FABP7

1851. (No9)
   4.6296e-05 prot_Q01469 [cytosol] + pmet_HMR_0216 [extracellular] -> palmitate [cytosol]
   Genes: FABP5

1852. (No10)
   4.6296e-05 prot_Q6P1M0 [cytosol] + pmet_HMR_0216 [extracellular] -> palmitate [cytosol]
   Genes: SLC27A4

1853. (No11)
   4.6296e-05 prot_P51161 [cytosol] + pmet_HMR_0216 [extracellular] -> palmitate [cytosol]
   Genes: FABP6

1854. (No12)
   4.6296e-05 prot_P15090 [cytosol] + pmet_HMR_0216 [extracellular] -> palmitate [cytosol]
   Genes: FABP4

1855. (No13)
   4.6296e-05 prot_A6NFH5 [cytosol] + pmet_HMR_0216 [extracellular] -> palmitate [cytosol]
   Genes: FABP12

1856. (No14)
   4.6296e-05 prot_Q0Z7S8 [cytosol] + pmet_HMR_0216 [extracellular] -> palmitate [cytosol]
   Genes: FABP9

1857. (arm)
   Na+ + palmitate -> pmet_HMR_8939  (extracellular)
   Genes: SLC27A6 or SLC27A1 or SLC27A3 or SLC27A4

1858. (No1)
   4.6296e-05 prot_Q9Y2P4 [cytosol] + pmet_HMR_8939 [extracellular] -> Na+ [cytosol] + palmitate [cytosol]
   Genes: SLC27A6

1859. (No2)
   4.6296e-05 prot_Q6PCB7 [cytosol] + pmet_HMR_8939 [extracellular] -> Na+ [cytosol] + palmitate [cytosol]
   Genes: SLC27A1

1860. (No3)
   4.6296e-05 prot_Q5K4L6 [cytosol] + pmet_HMR_8939 [extracellular] -> Na+ [cytosol] + palmitate [cytosol]
   Genes: SLC27A3

1861. (No4)
   4.6296e-05 prot_Q6P1M0 [cytosol] + pmet_HMR_8939 [extracellular] -> Na+ [cytosol] + palmitate [cytosol]
   Genes: SLC27A4

1862. Transport of Hexadecanoate (No1)
   ATP [cytosol] + CoA [cytosol] + palmitate [extracellular] + 4.6296e-05 prot_Q6P1M0 [cytosol] -> AMP [cytosol] + palmitoyl-CoA [cytosol] + PPi [cytosol]
   Genes: SLC27A4

1863. Fatty Acid Intracellular Transport
   palmitoyl-CoA [cytosol] -> palmitoyl-CoA [peroxisome]

1864. Fatty Acid Intracellular Transport (reversible)
   palmitoyl-CoA [peroxisome] -> palmitoyl-CoA [cytosol]

1865. Transport of Palmitoyl Coenzyme A
   2 palmitoyl-CoA [cytosol] -> 2 palmitoyl-CoA [endoplasmic reticulum]
   Genes: FABP1

1866. Transport of Palmitoyl Coenzyme A (reversible)
   2 palmitoyl-CoA [endoplasmic reticulum] -> 2 palmitoyl-CoA [cytosol]
   Genes: FABP1

1867. (arm)
   ATP + H2O + palmitoyl-CoA -> pmet_HMR_3011  (cytosol)
   Genes: IDH3G or PDZD4 or ABCD1 or SLC6A8 or PNCK or DUSP9 or SSR4 or SRPK3 or BCAP31 or PLXNB3 or L1CAM

1868. (No1)
   2.8058e-05 prot_P51553 [cytosol] + pmet_HMR_3011 [cytosol] -> ADP [cytosol] + H+ [cytosol] + palmitoyl-CoA [peroxisome] + Pi [cytosol]
   Genes: IDH3G

1869. (No2)
   2.8058e-05 prot_Q76G19 [cytosol] + pmet_HMR_3011 [cytosol] -> ADP [cytosol] + H+ [cytosol] + palmitoyl-CoA [peroxisome] + Pi [cytosol]
   Genes: PDZD4

1870. (No3)
   2.8058e-05 prot_P33897 [cytosol] + pmet_HMR_3011 [cytosol] -> ADP [cytosol] + H+ [cytosol] + palmitoyl-CoA [peroxisome] + Pi [cytosol]
   Genes: ABCD1

1871. (No4)
   2.8058e-05 prot_P48029 [cytosol] + pmet_HMR_3011 [cytosol] -> ADP [cytosol] + H+ [cytosol] + palmitoyl-CoA [peroxisome] + Pi [cytosol]
   Genes: SLC6A8

1872. (No5)
   2.8058e-05 prot_Q6P2M8 [cytosol] + pmet_HMR_3011 [cytosol] -> ADP [cytosol] + H+ [cytosol] + palmitoyl-CoA [peroxisome] + Pi [cytosol]
   Genes: PNCK

1873. (No6)
   1.0767e-06 prot_Q99956 [cytosol] + pmet_HMR_3011 [cytosol] -> ADP [cytosol] + H+ [cytosol] + palmitoyl-CoA [peroxisome] + Pi [cytosol]
   Genes: DUSP9

1874. (No7)
   2.8058e-05 prot_P51571 [cytosol] + pmet_HMR_3011 [cytosol] -> ADP [cytosol] + H+ [cytosol] + palmitoyl-CoA [peroxisome] + Pi [cytosol]
   Genes: SSR4

1875. (No8)
   2.8058e-05 prot_Q9UPE1 [cytosol] + pmet_HMR_3011 [cytosol] -> ADP [cytosol] + H+ [cytosol] + palmitoyl-CoA [peroxisome] + Pi [cytosol]
   Genes: SRPK3

1876. (No9)
   2.8058e-05 prot_P51572 [cytosol] + pmet_HMR_3011 [cytosol] -> ADP [cytosol] + H+ [cytosol] + palmitoyl-CoA [peroxisome] + Pi [cytosol]
   Genes: BCAP31

1877. (No10)
   2.8058e-05 prot_Q9ULL4 [cytosol] + pmet_HMR_3011 [cytosol] -> ADP [cytosol] + H+ [cytosol] + palmitoyl-CoA [peroxisome] + Pi [cytosol]
   Genes: PLXNB3

1878. (No11)
   2.8058e-05 prot_P32004 [cytosol] + pmet_HMR_3011 [cytosol] -> ADP [cytosol] + H+ [cytosol] + palmitoyl-CoA [peroxisome] + Pi [cytosol]
   Genes: L1CAM

1879. HMR_0351
   ATP [cytosol] + H2O [cytosol] + linolenate [cytosol] -> ADP [cytosol] + H+ [cytosol] + linolenate [extracellular] + Pi [cytosol]
   Genes: ABCA1

1880. (arm)
   linolenate -> pmet_HMR_0348  (extracellular)
   Genes: SLC27A6 or FABP3 or SLC27A1 or CD36 or SLC27A3 or FABP2 or FABP1 or FABP7 or FABP5 or SLC27A4 or FABP6 or FABP4 or FABP12 or FABP9

1881. (No1)
   4.6296e-05 prot_Q9Y2P4 [cytosol] + pmet_HMR_0348 [extracellular] -> linolenate [cytosol]
   Genes: SLC27A6

1882. (No2)
   4.6296e-05 prot_P05413 [cytosol] + pmet_HMR_0348 [extracellular] -> linolenate [cytosol]
   Genes: FABP3

1883. (No3)
   4.6296e-05 prot_Q6PCB7 [cytosol] + pmet_HMR_0348 [extracellular] -> linolenate [cytosol]
   Genes: SLC27A1

1884. (No4)
   4.6296e-05 prot_P16671 [cytosol] + pmet_HMR_0348 [extracellular] -> linolenate [cytosol]
   Genes: CD36

1885. (No5)
   4.6296e-05 prot_Q5K4L6 [cytosol] + pmet_HMR_0348 [extracellular] -> linolenate [cytosol]
   Genes: SLC27A3

1886. (No6)
   4.6296e-05 prot_P12104 [cytosol] + pmet_HMR_0348 [extracellular] -> linolenate [cytosol]
   Genes: FABP2

1887. (No7)
   4.6296e-05 prot_P07148 [cytosol] + pmet_HMR_0348 [extracellular] -> linolenate [cytosol]
   Genes: FABP1

1888. (No8)
   4.6296e-05 prot_O15540 [cytosol] + pmet_HMR_0348 [extracellular] -> linolenate [cytosol]
   Genes: FABP7

1889. (No9)
   4.6296e-05 prot_Q01469 [cytosol] + pmet_HMR_0348 [extracellular] -> linolenate [cytosol]
   Genes: FABP5

1890. (No10)
   4.6296e-05 prot_Q6P1M0 [cytosol] + pmet_HMR_0348 [extracellular] -> linolenate [cytosol]
   Genes: SLC27A4

1891. (No11)
   4.6296e-05 prot_P51161 [cytosol] + pmet_HMR_0348 [extracellular] -> linolenate [cytosol]
   Genes: FABP6

1892. (No12)
   4.6296e-05 prot_P15090 [cytosol] + pmet_HMR_0348 [extracellular] -> linolenate [cytosol]
   Genes: FABP4

1893. (No13)
   4.6296e-05 prot_A6NFH5 [cytosol] + pmet_HMR_0348 [extracellular] -> linolenate [cytosol]
   Genes: FABP12

1894. (No14)
   4.6296e-05 prot_Q0Z7S8 [cytosol] + pmet_HMR_0348 [extracellular] -> linolenate [cytosol]
   Genes: FABP9

1895. Transport of L-Palmitoylcarnitine
   L-palmitoylcarnitine [cytosol] + Na+ [cytosol] -> Na+ [extracellular] + L-palmitoylcarnitine [extracellular]
   Genes: SLC22A5

1896. Transport of L-Palmitoylcarnitine
   L-palmitoylcarnitine [extracellular] -> L-palmitoylcarnitine [cytosol]

1897. Transport of L-Palmitoylcarnitine (reversible)
   L-palmitoylcarnitine [cytosol] -> L-palmitoylcarnitine [extracellular]

1898. Palmitate Er Export
   palmitate [endoplasmic reticulum] -> palmitate [cytosol]

1899. Glucuronidated Compound Transport (reversible)
   bilirubin-monoglucuronoside [endoplasmic reticulum] -> bilirubin-monoglucuronoside [cytosol]

1900. Glucuronidated Compound Transport (reversible)
   bilirubin-bisglucuronoside [endoplasmic reticulum] -> bilirubin-bisglucuronoside [cytosol]

1901. (No1)
   bilirubin [extracellular] + Na+ [extracellular] + 0.00055006 prot_P00450 [cytosol] -> bilirubin [cytosol] + Na+ [cytosol]
   Genes: CP

1902. HMR_6526
   2 chloride [extracellular] + Na+ [extracellular] + NH4+ [extracellular] -> 2 chloride [cytosol] + Na+ [cytosol] + NH4+ [cytosol]
   Genes: SLC12A2 or SLC12A1

1903. HMR_6527
   chloride [extracellular] + NH4+ [extracellular] -> chloride [cytosol] + NH4+ [cytosol]
   Genes: SLC12A7 or SLC12A4 or SLC12A6

1904. HMR_8671
   chloride [extracellular] + 2 iodide [cytosol] -> chloride [cytosol] + 2 iodide [extracellular]
   Genes: SLC26A4

1905. HMR 6989
   iodide [extracellular] + Na+ [extracellular] -> iodide [cytosol] + Na+ [cytosol]
   Genes: SLC5A5

1906. HMR_7739
   iodide [cytosol] -> iodide [extracellular]
   Genes: SLC5A8

1907. HMR_8924
   iodide [extracellular] + 2 Na+ [extracellular] -> iodide [cytosol] + 2 Na+ [cytosol]
   Genes: SLC5A5

1908. HMR_6990
   iodide [cytosol] -> iodide [endoplasmic reticulum]

1909. (reversible)
   iodide [endoplasmic reticulum] -> iodide [cytosol]

1910. HMR_9591
   alanine [extracellular] + chloride [extracellular] + 2 Na+ [extracellular] -> alanine [cytosol] + chloride [cytosol] + 2 Na+ [cytosol]
   Genes: SLC6A9 or SLC6A14

1911. HMR_5458
   alanine [cytosol] + glycine [extracellular] -> alanine [extracellular] + glycine [cytosol]
   Genes: SLC7A5 or SLC7A10 or SLC3A2

1912. HMR_5077
   alanine [extracellular] -> alanine [cytosol]
   Genes: (SLC7A8 and SLC3A2) or SLC7A2 or SLC7A5 or SLC36A1 or SLC7A10 or SLC7A1 or SLC43A1 or SLC7A7 or SLC7A3 or SLC43A2

1913. HMR_5473
   alanine [cytosol] + glutamine [extracellular] -> alanine [extracellular] + glutamine [cytosol]
   Genes: SLC7A5 or SLC7A10 or SLC3A2

1914. HMR_5305
   alanine [extracellular] + Na+ [extracellular] -> alanine [cytosol] + Na+ [cytosol]
   Genes: SLC7A2 or SLC6A15 or SLC1A5 or SLC38A1 or SLC1A4 or SLC38A2 or SLC38A4 or SLC7A1 or SLC7A3 or SLC6A19 or SLC6A14

1915. HMR_5474
   alanine [cytosol] + serine [extracellular] -> alanine [extracellular] + serine [cytosol]
   Genes: SLC7A5

1916. HMR_5307
   alanine [extracellular] + H+ [cytosol] + 2 Na+ [extracellular] -> alanine [cytosol] + H+ [extracellular] + 2 Na+ [cytosol]
   Genes: SLC38A5 or SLC38A3

1917. HMR_5475
   alanine [cytosol] + methionine [extracellular] -> alanine [extracellular] + methionine [cytosol]
   Genes: SLC7A5

1918. HMR_5602
   alanine [extracellular] + glycine [cytosol] + Na+ [extracellular] -> alanine [cytosol] + glycine [extracellular] + Na+ [cytosol]
   Genes: SLC7A6 or SLC7A5

1919. HMR_5476
   alanine [cytosol] + tryptophan [extracellular] -> alanine [extracellular] + tryptophan [cytosol]
   Genes: SLC7A5

1920. HMR_5603
   alanine [extracellular] + glutamine [cytosol] + Na+ [extracellular] -> alanine [cytosol] + glutamine [extracellular] + Na+ [cytosol]
   Genes: SLC7A6 or SLC1A5

1921. HMR_5477
   alanine [cytosol] + phenylalanine [extracellular] -> alanine [extracellular] + phenylalanine [cytosol]
   Genes: SLC7A5

1922. HMR_5604
   alanine [extracellular] + Na+ [extracellular] + serine [cytosol] -> alanine [cytosol] + Na+ [cytosol] + serine [extracellular]
   Genes: SLC7A6 or SLC1A5 or SLC1A4

1923. HMR_5478
   alanine [cytosol] + tyrosine [extracellular] -> alanine [extracellular] + tyrosine [cytosol]
   Genes: SLC7A5

1924. HMR_5605
   alanine [extracellular] + methionine [cytosol] + Na+ [extracellular] -> alanine [cytosol] + methionine [extracellular] + Na+ [cytosol]
   Genes: SLC7A6 or SLC7A5

1925. HMR_5479
   alanine [cytosol] + cysteine [extracellular] -> alanine [extracellular] + cysteine [cytosol]
   Genes: SLC7A5

1926. HMR_5606
   alanine [extracellular] + Na+ [extracellular] + tryptophan [cytosol] -> alanine [cytosol] + Na+ [cytosol] + tryptophan [extracellular]
   Genes: SLC7A6 or SLC7A5

1927. HMR_5480
   alanine [cytosol] + leucine [extracellular] -> alanine [extracellular] + leucine [cytosol]
   Genes: SLC7A5

1928. HMR_5607
   alanine [extracellular] + Na+ [extracellular] + phenylalanine [cytosol] -> alanine [cytosol] + Na+ [cytosol] + phenylalanine [extracellular]
   Genes: SLC7A6 or SLC7A5

1929. HMR_5481
   alanine [cytosol] + proline [extracellular] -> alanine [extracellular] + proline [cytosol]
   Genes: SLC7A5

1930. HMR_5608
   alanine [extracellular] + Na+ [extracellular] + tyrosine [cytosol] -> alanine [cytosol] + Na+ [cytosol] + tyrosine [extracellular]
   Genes: SLC7A6 or SLC7A5

1931. HMR_5482
   alanine [cytosol] + asparagine [extracellular] -> alanine [extracellular] + asparagine [cytosol]
   Genes: SLC7A5

1932. HMR_5609
   alanine [extracellular] + cysteine [cytosol] + Na+ [extracellular] -> alanine [cytosol] + cysteine [extracellular] + Na+ [cytosol]
   Genes: SLC7A6 or SLC1A5 or SLC1A4

1933. HMR_5483
   alanine [cytosol] + valine [extracellular] -> alanine [extracellular] + valine [cytosol]
   Genes: SLC7A5

1934. HMR_5610
   alanine [extracellular] + leucine [cytosol] + Na+ [extracellular] -> alanine [cytosol] + leucine [extracellular] + Na+ [cytosol]
   Genes: SLC7A6 or SLC7A5

1935. HMR_5484
   alanine [cytosol] + threonine [extracellular] -> alanine [extracellular] + threonine [cytosol]
   Genes: SLC7A5

1936. HMR_5611
   alanine [extracellular] + Na+ [extracellular] + proline [cytosol] -> alanine [cytosol] + Na+ [cytosol] + proline [extracellular]
   Genes: SLC7A6 or SLC7A5

1937. HMR_5485
   alanine [cytosol] + homoserine [extracellular] -> alanine [extracellular] + homoserine [cytosol]
   Genes: SLC7A5

1938. HMR_5612
   alanine [extracellular] + asparagine [cytosol] + Na+ [extracellular] -> alanine [cytosol] + asparagine [extracellular] + Na+ [cytosol]
   Genes: SLC7A6 or SLC1A5

1939. HMR_5486
   alanine [cytosol] + isoleucine [extracellular] -> alanine [extracellular] + isoleucine [cytosol]
   Genes: SLC7A5

1940. HMR_5613
   alanine [extracellular] + Na+ [extracellular] + valine [cytosol] -> alanine [cytosol] + Na+ [cytosol] + valine [extracellular]
   Genes: SLC7A6 or SLC7A5